One subsystem of Gut microbiome atlas model msp_0394, a genome-scale metabolic model of unclassified Parabacteroides (metagenomic species pangenome msp_0394): 3 reactions.
The model file names no subsystems; reactions are grouped by the subsystem or pathway that their identifiers have in BiGG, VMH, KEGG or MetaCyc, so a group may be only a fragment of its pathway.

1. Phosphoenolpyruvate 2,3-phosphonomutase, EC 5.4.2.9
   Phosphoenolpyruvate -> H+ + 3-Phosphonopyruvate  (cytosol)

2. CTP:choline-phosphate cytidylyltransferase, EC 2.7.7.15
   CTP + H+ + 2-Trimethylaminoethylphosphonate <-> PPi + CMP-2-trimethylaminoethylphosphonate  (cytosol)

3. acetyl-CoA:demethylphosphinothricin N-acetyltransferase, EC 2.3.1.-, 2.3.1.183
   Acetyl-CoA + Demethylphosphinothricin <-> CoA + N-Adpt  (cytosol)

Subsystem: Phosphonate and phosphinate metabolism